Organism: Labrus bergylta. Proteins placed by automatic annotation (unreviewed entries).

Other members. Genes: ENSLBEG00000000002.1 (A0A3Q3E227), ENSLBEG00000010043.1 (A0A3Q3F0C2), ENSLBEG00000013650.1 (A0A3Q3FCM7), ENSLBEG00000024738.1 (A0A3Q3GP53), ENSLBEG00000001489.1 (A0A3Q3KZG3), ENSLBEG00000004454.1 (A0A3Q3L9W7)

Pathway: glycogen metabolism (glycan biosynthesis) in Labrus bergylta.
